# Coenzyme metabolism > iron-sulfur cluster assembly machinery > cytosolic CIA system > assembly phase > scaffold protein (NBP35)

Organism: Panicum hallii
Source: MapMan bin assignment (PLAZA 5.0)

Genes assigned to this bin (1):
- Pahal.1G294500

Identifier: 7.11.3.1.2
Parent bin: Coenzyme metabolism > iron-sulfur cluster assembly machinery > cytosolic CIA system > assembly phase
